Peptidoglycan biosynthesis in Microbacterium mangrovi

Class: Cell wall biogenesis. Proteins placed by automatic annotation (unreviewed entries).

Member: D-alanine--D-alanine ligase (EC 6.3.2.4). Genes: ddl (LK09_12065, A0A0B2A357)
  2 D-alanine + ATP = D-alanyl-D-alanine + ADP + phosphate + H(+) [RHEA:11224]
Member: UDP-N-acetylmuramate dehydrogenase (EC 1.3.1.98). Genes: murB (LK09_09505, A0A0B2A8T6)
  UDP-N-acetyl-alpha-D-muramate + NADP(+) = UDP-N-acetyl-3-O-(1-carboxyvinyl)-alpha-D-glucosamine + NADPH + H(+) [RHEA:12248]
Member: glutamate racemase (EC 5.1.1.3). Genes: murI (LK09_11450, A0A0B2A2X4)
  L-glutamate = D-glutamate [RHEA:12813]
Member: UDP-N-acetylmuramoyl-L-alanine--D-glutamate ligase (EC 6.3.2.9). Genes: murD (LK09_13895, A0A0B2A1K9)
  UDP-N-acetyl-alpha-D-muramoyl-L-alanine + D-glutamate + ATP = UDP-N-acetyl-alpha-D-muramoyl-L-alanyl-D-glutamate + ADP + phosphate + H(+) [RHEA:16429]
Member: UDP-N-acetylglucosamine 1-carboxyvinyltransferase (EC 2.5.1.7). Genes: murA (LK09_12050, A0A0B2A7F0)
  phosphoenolpyruvate + UDP-N-acetyl-alpha-D-glucosamine = UDP-N-acetyl-3-O-(1-carboxyvinyl)-alpha-D-glucosamine + phosphate [RHEA:18681]
Member: UDP-N-acetylmuramate--L-alanine ligase (EC 6.3.2.8). Genes: murC (LK09_13880, A0A0B2A575)
  UDP-N-acetyl-alpha-D-muramate + L-alanine + ATP = UDP-N-acetyl-alpha-D-muramoyl-L-alanine + ADP + phosphate + H(+) [RHEA:23372]
Member: UDP-N-acetylmuramoyl-tripeptide--D-alanyl-D-alanine ligase (EC 6.3.2.10). Genes: murF (LK09_13905, A0A0B2A5U3)
  D-alanyl-D-alanine + UDP-N-acetyl-alpha-D-muramoyl-L-alanyl-gamma-D-glutamyl-meso-2,6-diaminopimelate + ATP = UDP-N-acetyl-alpha-D-muramoyl-L-alanyl-gamma-D-glutamyl-meso-2,6-diaminopimeloyl-D-alanyl-D-alanine + ADP + phosphate + H(+) [RHEA:28374]
Member: phospho-N-acetylmuramoyl-pentapeptide-transferase (EC 2.7.8.13). Genes: mraY (LK09_13900, A0A0B2A5Q2)
  UDP-N-acetyl-alpha-D-muramoyl-L-alanyl-gamma-D-glutamyl-meso-2,6-diaminopimeloyl-D-alanyl-D-alanine + di-trans,octa-cis-undecaprenyl phosphate = di-trans,octa-cis-undecaprenyl diphospho-N-acetyl-alpha-D-muramoyl-L-alanyl-D-glutamyl-meso-2,6-diaminopimeloyl-D-alanyl-D-alanine + UMP [RHEA:28386]
Member: undecaprenyldiphospho-muramoylpentapeptide beta-N-acetylglucosaminyltransferase (EC 2.4.1.227). Genes: murG (LK09_13885, A0A0B2A0D5)
  di-trans,octa-cis-undecaprenyl diphospho-N-acetyl-alpha-D-muramoyl-L-alanyl-D-glutamyl-meso-2,6-diaminopimeloyl-D-alanyl-D-alanine + UDP-N-acetyl-alpha-D-glucosamine = di-trans,octa-cis-undecaprenyl diphospho-[N-acetyl-alpha-D-glucosaminyl-(1->4)]-N-acetyl-alpha-D-muramoyl-L-alanyl-D-glutamyl-meso-2,6-diaminopimeloyl-D-alanyl-D-alanine + UDP + H(+) [RHEA:31227]
Other members. Genes: LK09_06815 (A0A0B2AAK6)
